# Signaling pathways regulating pluripotency of stem cells - Peromyscus leucopus (white-footed mouse)
KEGG pathway pleu04550
Organism: Peromyscus leucopus (white-footed mouse) (Eukaryotes > Animals > Mammals > Rodents)
Derived from the reference map by orthology, which does not show that the pathway is active here.
Class: Cellular Processes > Cellular community - eukaryotes

Interactions and regulation (reference wiring, genes placed by orthology):
  Key: -> activation, -| inhibition, => induced expression, =| repressed expression, --- binding, -+- dissociation, ..> indirect effect, -/- lost interaction, ... state change.
  Lif -> Lifr/Il6st
  Lifr/Il6st -> Jak1/Jak2/Jak3; Grb2; Pik3cd group (Pik3cd, Pik3cb, Pik3ca, Pik3r2, Pik3r1, Pik3r3)
  Pik3cd group -> Akt2/Akt3/Akt1 (indirect effect)
  Grb2 -> Map2k1/Map2k2 (indirect effect)
  Map2k1/Map2k2 -> Mapk1/Mapk3/114710523 [ERK] (phosphorylation)
  Mapk1/Mapk3/114710523 [ERK] -| Tbx3
  Tbx3 => Nanog
  Nanog => Pou5f1
  Pou5f1 => Sox2
  Sox2 => Nanog
  Jak1/Jak2/Jak3 -> Stat3
  Stat3 => Klf4; Myc
  Klf4 => Sox2
  Inhba group (Inhba, Inhbb, Inhbc, Inhbe) -> Acvr1b group (Acvr1b, Acvr1c, Acvr2a, Acvr2b)
  Acvr1b group -> Smad2/Smad3
  Nodal -> Acvr1b group
  Bmp4 -> Bmpr1a group (Bmpr1a, Bmpr1b, Acvr1, Bmpr2)
  Bmpr1a group -> Smad1/Smad5/Smad9
  Bmpr1a group -| Mapk1/Mapk3/114710523 [ERK]; Mapk12 group (Mapk12, Mapk11, Mapk13, Mapk14) (indirect effect)
  Smad1/Smad5/Smad9 => Dusp9; Id1 group (Id1, Id2, Id3, Id4)
  Smad1/Smad5/Smad9 --- Smad4
  Dusp9 -| Mapk1/Mapk3/114710523 [ERK]
  Wnt1 group (Wnt1, Wnt2, Wnt2b, Wnt3a, Wnt3, Wnt4, Wnt5b, Wnt5a, Wnt6, Wnt7a, Wnt7b, Wnt8a, Wnt8b, Wnt9a, Wnt9b, Wnt10b, Wnt10a, Wnt11, Wnt16) -> Fzd2 group (Fzd2, Fzd3, Fzd4, Fzd8, Fzd5, Fzd6, Fzd7, Fzd1, Fzd9, Fzd10)
  Fzd2 group -> Dvl3/Dvl2/Dvl1
  Dvl3/Dvl2/Dvl1 -| Gsk3b
  Gsk3b -| Ctnnb1 (phosphorylation)
  Ctnnb1 -| Tcf3
  Tcf3 =| Esrrb
  the complex of Apc2/Apc + Axin1/Axin2 + Ctnnb1 -> Tcf7
  Smad2/Smad3 --- Smad4
  Fgf2 -> Fgfr1 group (Fgfr1, Fgfr2, Fgfr3, Fgfr4)
  Fgfr1 group -> Hras group (Hras, Kras, Nras, 114685127 [HRAS], 114688488 [HRAS], 114693493 [HRAS], 114696553 [HRAS]); Pik3cd group
  Hras group -> Raf1
  Raf1 -> Map2k1/Map2k2 (phosphorylation)
  Igf1 -> Igf1r
  Igf1r -> Pik3cd group
  Wnt1 group -> Fzd2 group
  Gsk3b -| Myc (phosphorylation)

Genes:
  Wnt2 (114694717): protein Wnt-2 [K00182]
  Wnt2b (114707263): protein Wnt-2b [K00182]
  Wnt3a (114682971): protein Wnt-3a [K00312]
  Wnt3 (114702271): proto-oncogene Wnt-3 [K00312]
  Wnt4 (114697207): protein Wnt-4 [K00408]
  Wnt5b (114700757): protein Wnt-5b [K00444]
  Wnt5a (114702120): protein Wnt-5a isoform X1 [K00444]
  Wnt6 (114709311): protein Wnt-6 [K00445]
  Wnt7a (114681319): protein Wnt-7a [K00572]
  Wnt7b (114699199): protein Wnt-7b isoform X1 [K00572]
  Wnt8a (114705144): protein Wnt-8a [K00714]
  Wnt8b (114708149): protein Wnt-8b [K00714]
  Pik3cd (114684032): LOW QUALITY PROTEIN: phosphatidylinositol 4,5-bisphosphate 3-kinase catalytic subunit delta isoform [K00922; EC 2.7.1.153]
  Pik3cb (114693559): phosphatidylinositol 4,5-bisphosphate 3-kinase catalytic subunit beta isoform [K00922; EC 2.7.1.153]
  Pik3ca (114695335): phosphatidylinositol 4,5-bisphosphate 3-kinase catalytic subunit alpha isoform [K00922; EC 2.7.1.153]
  Wnt9a (114683006): protein Wnt-9a [K01064]
  Wnt9b (114702202): protein Wnt-9b [K01064]
  Wnt10b (114708546): protein Wnt-10b [K01357]
  Wnt10a (114709307): LOW QUALITY PROTEIN: protein Wnt-10a [K01357]
  Wnt11 (114698691): protein Wnt-11 isoform X1 [K01384]
  Wnt16 (114695609): protein Wnt-16 [K01558]
  Apc2 (114684081): LOW QUALITY PROTEIN: adenomatous polyposis coli protein 2 [K02085]
  Apc (114705120): adenomatous polyposis coli protein isoform X1 [K02085]
  Ctnnb1 (114681270): catenin beta-1 isoform X1 [K02105]
  Axin1 (114709466): axin-1 isoform X1 [K02157]
  Fzd2 (114702239): frizzled-2 [K02235]
  Fzd3 (114707293): frizzled-3 isoform X1 [K02329]
  Dvl3 (114683308): segment polarity protein dishevelled homolog DVL-3 isoform X1 [K02353]
  Dvl2 (114693209): LOW QUALITY PROTEIN: segment polarity protein dishevelled homolog DVL-2 [K02353]
  Dvl1 (114708251): segment polarity protein dishevelled homolog DVL-1 isoform X1 [K02353]
  Fzd4 (114710708): frizzled-4 [K02354]
  Fzd8 (114695763): frizzled-8 [K02375]
  Fzd5 (114705069): frizzled-5 [K02375]
  Fzd6 (114699911): frizzled-6 [K02376]
  Fzd7 (114685753): frizzled-7 [K02432]
  Fzd1 (114687963): frizzled-1 [K02432]
  Tcf7 (114683055): transcription factor 7 isoform X2 [K02620]
  Pik3r2 (114688966): phosphatidylinositol 3-kinase regulatory subunit beta isoform X1 [K02649]
  Pik3r1 (114703850): phosphatidylinositol 3-kinase regulatory subunit alpha isoform X1 [K02649]
  Pik3r3 (114706924): phosphatidylinositol 3-kinase regulatory subunit gamma isoform X1 [K02649]
  114685127: GTPase HRas-like [K02833]
  114688488: GTPase HRas-like [K02833]
  114693493: GTPase HRas-like [K02833]
  Hras (114693595): GTPase HRas isoform X1 [K02833]
  114696553: GTPase HRas-like [K02833]
  Fzd9 (114686016): frizzled-9 [K02842]
  Fzd10 (114693690): frizzled-10 [K02842]
  Gsk3b (114701479): glycogen synthase kinase-3 beta isoform X1 [K03083; EC 2.7.11.26]
  Wnt1 (114708572): proto-oncogene Wnt-1 [K03209]
  Fgfr1 (114681341): fibroblast growth factor receptor 1 isoform X4 [K04362; EC 2.7.10.1]
  Grb2 (114707024): growth factor receptor-bound protein 2 [K04364]
  Raf1 (114689636): RAF proto-oncogene serine/threonine-protein kinase isoform X1 [K04366; EC 2.7.11.1]
  Map2k1 (114691497): dual specificity mitogen-activated protein kinase kinase 1 isoform X2 [K04368; EC 2.7.12.2]
  Map2k2 (114688121): dual specificity mitogen-activated protein kinase kinase 2 [K04369; EC 2.7.12.2]
  Mapk1 (114682732): mitogen-activated protein kinase 1 [K04371; EC 2.7.11.24]
  Mapk3 (114704332): mitogen-activated protein kinase 3 [K04371; EC 2.7.11.24]
  114710523: mitogen-activated protein kinase 1-like [K04371; EC 2.7.11.24]
  Myc (114701991): myc proto-oncogene protein [K04377]
  Axin2 (114690442): axin-2 [K04385]
  Mapk12 (114693019): mitogen-activated protein kinase 12 [K04441; EC 2.7.11.24]
  Mapk11 (114693020): mitogen-activated protein kinase 11 isoform X5 [K04441; EC 2.7.11.24]
  Mapk13 (114706162): mitogen-activated protein kinase 13 [K04441; EC 2.7.11.24]
  Mapk14 (114706165): mitogen-activated protein kinase 14 isoform X1 [K04441; EC 2.7.11.24]
  Jak2 (114710385): tyrosine-protein kinase JAK2 [K04447; EC 2.7.10.2]
  Akt2 (114681524): RAC-beta serine/threonine-protein kinase isoform X1 [K04456; EC 2.7.11.1]
  Akt3 (114690660): RAC-gamma serine/threonine-protein kinase isoform X1 [K04456; EC 2.7.11.1]
  Akt1 (114703046): RAC-alpha serine/threonine-protein kinase [K04456; EC 2.7.11.1]
  Smad2 (114694883): mothers against decapentaplegic homolog 2 [K04500]
  Smad4 (114690183): mothers against decapentaplegic homolog 4 isoform X1 [K04501]
  Bmp4 (114696047): bone morphogenetic protein 4 [K04662]
  Nodal (114704728): nodal homolog [K04666]
  Inhba (114685392): inhibin beta A chain [K04667]
  114686405: LOW QUALITY PROTEIN: left-right determination factor 1-like [K04668]
  114690714: left-right determination factor 1 [K04668]
  114690715: left-right determination factor 2 isoform X2 [K04668]
  Acvr2a (114700439): activin receptor type-2A isoform X1 [K04670; EC 2.7.11.30]
  Bmpr2 (114685750): bone morphogenetic protein receptor type-2 [K04671; EC 2.7.11.30]
  Bmpr1a (114699332): bone morphogenetic protein receptor type-1A isoform X1 [K04673; EC 2.7.11.30]
  Acvr1 (114695638): activin receptor type-1 [K04675; EC 2.7.11.30]
  Smad1 (114709215): mothers against decapentaplegic homolog 1 [K04676]
  Id1 (114705578): DNA-binding protein inhibitor ID-1 isoform X1 [K04680]
  Stat3 (114682786): signal transducer and activator of transcription 3 isoform X1 [K04692]
  Lifr (114697322): leukemia inhibitory factor receptor [K05058]
  Il6st (114703579): LOW QUALITY PROTEIN: interleukin-6 receptor subunit beta [K05060]
  Igf1r (114695462): insulin-like growth factor 1 receptor [K05087; EC 2.7.10.1]
  Fgfr2 (114692385): fibroblast growth factor receptor 2 isoform X2 [K05093; EC 2.7.10.1]
  Fgfr3 (114694056): fibroblast growth factor receptor 3 isoform X4 [K05094; EC 2.7.10.1]
  Fgfr4 (114689359): fibroblast growth factor receptor 4 [K05095; EC 2.7.10.1]
  Lif (114694102): leukemia inhibitory factor isoform X1 [K05419]
  Igf1 (114700619): insulin-like growth factor I isoform X2 [K05459]
  Kras (114708477): GTPase KRas isoform X2 [K07827]
  Nras (114698582): GTPase NRas [K07828]
  Onecut1 (114690428): one cut domain, family member 1 (hepatocyte nuclear factor 6) [K08026]
  Pax6 (114698979): paired box protein 6 [K08031]
  Esrrb (114697862): estrogen-related receptor beta [K08553]
  Tcf3 (114686516): LOW QUALITY PROTEIN: transcription factor E2-alpha [K09063]
  Hand1 (114700389): heart-and neural crest derivatives-expressed protein 1 [K09071]
  Neurog1 (114689533): neurogenin 1 [K09081]
  114683244: LOW QUALITY PROTEIN: RE1-silencing transcription factor-like [K09222]
  Hoxa1 (114689797): homeobox protein HoxA/B/D1 [K09301]
  Hoxb1 (114692983): homeobox protein HoxA/B/D1 [K09301]
  Hoxd1 (114700792): homeobox protein HoxA/B/D1 [K09301]
  Otx1 (114697942): homeobox protein OTX1 [K09326]
  Hesx1 (114702118): homeobox protein expressed in ES cells 1 [K09354]
  Pou5f1 (114705855): POU domain transcription factor, class 5 [K09367]
  Isl1 (114703774): insulin gene enhancer protein ISL-1 [K09370]
  Zfhx3 (114706733): zinc finger homeobox protein 3 [K09378]
  Nanog (114683492): homeobox protein Nanog [K10164]
  Tbx3 (114699642): T-box protein 3 [K10177]
  Rif1 (114699034): telomere-associated protein RIF1 isoform X1 [K11138]
  Jak1 (114693732): LOW QUALITY PROTEIN: tyrosine-protein kinase JAK1 [K11217; EC 2.7.10.2]
  Jak3 (114687957): LOW QUALITY PROTEIN: tyrosine-protein kinase JAK3 [K11218; EC 2.7.10.2]
  Kat6a (114705748): histone acetyltransferase MYST3 [K11305; EC 2.3.1.48]
  Setdb1 (114682368): histone-lysine N-methyltransferase SETDB1 isoform X1 [K11421; EC 2.1.1.366]
  Bmi1 (114693917): polycomb complex protein BMI-1 [K11459]
  Pcgf2 (114692964): polycomb group RING finger protein 2 [K11460]
  Jarid2 (114692081): protein Jumonji [K11478]
  Pcgf1 (114694423): polycomb group RING finger protein 1 [K11487]
  Pcgf3 (114691839): polycomb group RING finger protein 3 [K11488]
  Pcgf5 (114702433): polycomb group RING finger protein 5 [K11489]
  Acvr1b (114696657): activin receptor type-1B isoform X1 [K13567; EC 2.7.11.30]
  Acvr1c (114695884): activin receptor type-1C [K13568; EC 2.7.11.30]
  Bmpr1b (114681722): bone morphogenetic protein receptor type-1B isoform X1 [K13578; EC 2.7.11.30]
  Acvr2b (114682495): activin receptor type-2B isoform X1 [K13596; EC 2.7.11.30]
  Smarcad1 (114700914): SWI/SNF-related matrix-associated actin-dependent regulator of chromatin subfamily A containing DEAD/H box 1 [K14439; EC 5.6.2.-]
  Meis1 (114703685): homeobox protein Meis1 isoform X1 [K15613]
  Smad5 (114688821): mothers against decapentaplegic homolog 5 [K16790]
  Smad9 (114695873): mothers against decapentaplegic homolog 9 [K16791]
  Sox2 (114695353): transcription factor SOX-2 [K16796]
  Id2 (114709772): DNA-binding protein inhibitor ID-2 [K17693]
  Id3 (114697225): DNA-binding protein inhibitor ID-3 [K17694]
  Id4 (114692059): DNA-binding protein inhibitor ID-4 [K17695]
  Klf4 (114695688): Krueppel-like factor 4 isoform X1 [K17846]
  Myf5 (114695658): myogenic factor 5 [K18484]
  Zic3 (114707226): zinc finger protein ZIC 3 [K18487]
  Dlx5 (114693497): homeobox protein DLX5 [K18489]
  Esx1 (114681970): homeobox protein ESX1 [K18491]
  Lhx5 (114699638): LIM homeobox protein 5 [K18493]
  Fgf2 (114707170): fibroblast growth factor 2 isoform X1 [K18497]
  Dusp9 (114706242): LOW QUALITY PROTEIN: dual specificity protein phosphatase 9 [K18498; EC 3.1.3.16, 3.1.3.48]
  Skil (114695316): ski-like protein isoform X1 [K18499]
  Inhbb (114700235): LOW QUALITY PROTEIN: inhibin beta B chain [K22687]
  Inhbc (114704780): inhibin beta C chain [K22688]
  Inhbe (114704830): inhibin beta E chain [K22689]
  Smad3 (114691539): mothers against decapentaplegic homolog 3 [K23605]
